LPS core biosynthesis in Pigmentiphaga aceris

Class: Bacterial outer membrane biogenesis. Proteins placed by automatic annotation (unreviewed entries).

Member: lipid IVA 3-deoxy-D-manno-octulosonic acid transferase (EC 2.4.99.12). Genes: FXN63_22960 (A0A5C0B387)
  lipid IVA (E. coli) + CMP-3-deoxy-beta-D-manno-octulosonate = alpha-Kdo-(2->6)-lipid IVA (E. coli) + CMP + H(+) [RHEA:28066]
